A KEGG organism pathway
Organism: Sulfurovum indicum (Prokaryotes > Bacteria > Campylobacterota > Sulfurovum)
Projected from a reference pathway through KEGG orthologs, so not all of it need apply to this organism.

## Reactions
  L-Tyrosine => L-Tyrosyl-tRNA(Tyr). ATP + L-Tyrosine + tRNA(Tyr) <=> AMP + Diphosphate + L-Tyrosyl-tRNA(Tyr) (R02918, EC 6.1.1.1). Catalysed by tyrosyl-tRNA synthetase: IMZ28_03330.
  L-Alanine => L-Alanyl-tRNA. ATP + L-Alanine + tRNA(Ala) <=> AMP + Diphosphate + L-Alanyl-tRNA (R03038, EC 6.1.1.7). Catalysed by alanyl-tRNA synthetase: alaS (IMZ28_09260).
  L-Arginine => L-Arginyl-tRNA(Arg). ATP + L-Arginine + tRNA(Arg) <=> AMP + Diphosphate + L-Arginyl-tRNA(Arg) (R03646, EC 6.1.1.19). Catalysed by arginyl-tRNA synthetase: argS (IMZ28_01240).
  L-Asparaginyl-tRNA(Asn) => L-Aspartyl-tRNA(Asn). L-Asparaginyl-tRNA(Asn) + L-Glutamate + Orthophosphate + ADP <=> L-Aspartyl-tRNA(Asn) + L-Glutamine + ATP + H2O (R04212, EC 6.3.5.6). Catalysed by aspartyl-tRNA(Asn)/glutamyl-tRNA(Gln) amidotransferase subunit A: gatA (IMZ28_03060); aspartyl-tRNA(Asn)/glutamyl-tRNA(Gln) amidotransferase subunit B: gatB (IMZ28_04090); aspartyl-tRNA(Asn)/glutamyl-tRNA(Gln) amidotransferase subunit C: gatC (IMZ28_08480).
  L-Cysteine => L-Cysteinyl-tRNA(Cys). ATP + L-Cysteine + tRNA(Cys) <=> AMP + Diphosphate + L-Cysteinyl-tRNA(Cys) (R03650, EC 6.1.1.16). Catalysed by cysteinyl-tRNA synthetase: IMZ28_07630.
  Glutaminyl-tRNA => L-Glutamyl-tRNA(Gln). Glutaminyl-tRNA + L-Glutamate + Orthophosphate + ADP <=> L-Glutamyl-tRNA(Gln) + L-Glutamine + ATP + H2O (R03905, EC 6.3.5.7). Catalysed by aspartyl-tRNA(Asn)/glutamyl-tRNA(Gln) amidotransferase subunit A: gatA; aspartyl-tRNA(Asn)/glutamyl-tRNA(Gln) amidotransferase subunit B: gatB; aspartyl-tRNA(Asn)/glutamyl-tRNA(Gln) amidotransferase subunit C: gatC.
  Glycine => Glycyl-tRNA(Gly). ATP + Glycine + tRNA(Gly) <=> AMP + Diphosphate + Glycyl-tRNA(Gly) (R03654, EC 6.1.1.14). Catalysed by glycyl-tRNA synthetase alpha chain: glyQ (IMZ28_09205); glycyl-tRNA synthetase beta chain: IMZ28_03400.
  L-Histidine => L-Histidyl-tRNA(His). ATP + L-Histidine + tRNA(His) <=> AMP + Diphosphate + L-Histidyl-tRNA(His) (R03655, EC 6.1.1.21). Catalysed by histidyl-tRNA synthetase: IMZ28_06930, IMZ28_09970.
  L-Isoleucine => L-Isoleucyl-tRNA(Ile). ATP + L-Isoleucine + tRNA(Ile) <=> AMP + Diphosphate + L-Isoleucyl-tRNA(Ile) (R03656, EC 6.1.1.5). Catalysed by isoleucyl-tRNA synthetase: ileS (IMZ28_03055).
  L-Leucine => L-Leucyl-tRNA. ATP + L-Leucine + tRNA(Leu) <=> AMP + Diphosphate + L-Leucyl-tRNA (R03657, EC 6.1.1.4). Catalysed by leucyl-tRNA synthetase: IMZ28_02075.
  L-Lysine => L-Lysyl-tRNA. ATP + L-Lysine + tRNA(Lys) <=> AMP + Diphosphate + L-Lysyl-tRNA (R03658, EC 6.1.1.6). Catalysed by lysyl-tRNA synthetase, class II: lysS (IMZ28_08505).
  L-Methionine => L-Methionyl-tRNA. ATP + L-Methionine + tRNA(Met) <=> AMP + Diphosphate + L-Methionyl-tRNA (R03659, EC 6.1.1.10). Catalysed by methionyl-tRNA synthetase: metG (IMZ28_05420).
  L-Methionyl-tRNA + 10-Formyltetrahydrofolate <=> Tetrahydrofolate + N-Formylmethionyl-tRNA (R03940, EC 2.1.2.9). Catalysed by methionyl-tRNA formyltransferase: IMZ28_03130.
  L-Phenylalanine => L-Phenylalanyl-tRNA(Phe). ATP + L-Phenylalanine + tRNA(Phe) <=> AMP + Diphosphate + L-Phenylalanyl-tRNA(Phe) (R03660, EC 6.1.1.20). Catalysed by phenylalanyl-tRNA synthetase alpha chain: pheS (IMZ28_08170); phenylalanyl-tRNA synthetase beta chain: IMZ28_08165.
  L-Proline => L-Prolyl-tRNA(Pro). ATP + L-Proline + tRNA(Pro) <=> AMP + Diphosphate + L-Prolyl-tRNA(Pro) (R03661, EC 6.1.1.15). Catalysed by prolyl-tRNA synthetase: IMZ28_07725.
  L-Serine => L-Seryl-tRNA(Ser). ATP + L-Serine + tRNA(Ser) <=> AMP + Diphosphate + L-Seryl-tRNA(Ser) (R03662, EC 6.1.1.11). Catalysed by seryl-tRNA synthetase: serS (IMZ28_02270).
  L-Threonine => L-Threonyl-tRNA(Thr). ATP + L-Threonine + tRNA(Thr) <=> AMP + Diphosphate + L-Threonyl-tRNA(Thr) (R03663, EC 6.1.1.3). Catalysed by threonyl-tRNA synthetase: IMZ28_00460.
  L-Tryptophan => L-Tryptophanyl-tRNA(Trp). ATP + L-Tryptophan + tRNA(Trp) <=> AMP + Diphosphate + L-Tryptophanyl-tRNA(Trp) (R03664, EC 6.1.1.2). Catalysed by tryptophanyl-tRNA synthetase: trpS (IMZ28_02430).
  L-Valine => L-Valyl-tRNA(Val). ATP + L-Valine + tRNA(Val) <=> AMP + Diphosphate + L-Valyl-tRNA(Val) (R03665, EC 6.1.1.9). Catalysed by valyl-tRNA synthetase: IMZ28_05050.
  L-Aspartate => L-Aspartyl-tRNA(Asp). tRNA(Asp) + L-Aspartate + ATP <=> L-Aspartyl-tRNA(Asp) + Diphosphate + AMP (R05577, EC 6.1.1.12). Catalysed by aspartyl-tRNA synthetase: aspS (IMZ28_06380).
  L-Glutamate => L-Glutamyl-tRNA(Glu). tRNA(Glu) + L-Glutamate + ATP <=> L-Glutamyl-tRNA(Glu) + Diphosphate + AMP (R05578, EC 6.1.1.17). Catalysed by glutamyl-tRNA synthetase: IMZ28_10295.
  L-Serine => L-Seryl-tRNA(Sec). ATP + L-Serine + tRNA(Sec) <=> AMP + Diphosphate + L-Seryl-tRNA(Sec) (R08218, EC 6.1.1.11). Catalysed by seryl-tRNA synthetase: serS.
  L-Seryl-tRNA(Sec) => L-Selenocysteinyl-tRNA(Sec). L-Seryl-tRNA(Sec) + Selenophosphoric acid <=> L-Selenocysteinyl-tRNA(Sec) + Orthophosphate (R08219, EC 2.9.1.1). Catalysed by L-seryl-tRNA(Ser) seleniumtransferase: IMZ28_07385.

## Other genes on the map
  IMZ28_01325: tRNA-Phe [K14231]

Name of this pathway: Aminoacyl-tRNA biosynthesis - Sulfurovum indicum
KEGG pathway sinu00970
Class: Genetic Information Processing > Translation
